Pathway: Chemical carcinogenesis - DNA adducts - Sarcophilus harrisii (Tasmanian devil)
KEGG pathway shr05204
Organism: Sarcophilus harrisii (Tasmanian devil) (Eukaryotes > Animals > Mammals > other Metatheria)
Projected from a reference pathway through KEGG orthologs, so not all of it need apply to this organism.
Class: Human Diseases > Cancer: overview

[Genes]
* 100919466: arylamine N-acetyltransferase 1 [K00622; EC 2.3.1.5]
* 116421952: cytochrome P450 1A2-like [K07409; EC 1.14.14.1]
* 100917146: sulfotransferase 1A1 isoform X1 [K01014; EC 2.8.2.1]
* 100927711: cytochrome P450 1A1 isoform X1 [K07408; EC 1.14.14.1]
* 100935353: cytochrome P450 1B1 isoform X2 [K07410; EC 1.14.14.1]
* 100915447: cytochrome P450 2C19-like [K07413; EC 1.14.14.1]
* 100918856: cytochrome P450 2C23-like [K07413; EC 1.14.14.1]
* 100919120: cytochrome P450 2C23-like [K07413; EC 1.14.14.1]
* 100920607: cytochrome P450 2C23-like [K07413; EC 1.14.14.1]
* 100927632: cytochrome P450 2C23-like [K07413; EC 1.14.14.1]
* 100928062: cytochrome P450 2C23-like [K07413; EC 1.14.14.1]
* 100933015: cytochrome P450 2C23-like [K07413; EC 1.14.14.1]
* 100933766: cytochrome P450 2C42-like [K07413; EC 1.14.14.1]
* EPHX1 (100925093): epoxide hydrolase 1 isoform X2 [K01253; EC 3.3.2.9]
* 100913363: glutathione S-transferase omega-1-like isoform X2 [K00799; EC 2.5.1.18]
* MGST1 (100924507): microsomal glutathione S-transferase 1 [K00799; EC 2.5.1.18]
* 100926310: glutathione S-transferase-like [K00799; EC 2.5.1.18]
* GSTA1 (100926572): glutathione S-transferase A1 [K00799; EC 2.5.1.18]
* 100926836: LOW QUALITY PROTEIN: glutathione S-transferase A4 [K00799; EC 2.5.1.18]
* 100927091: glutathione S-transferase [K00799; EC 2.5.1.18]
* 100927430: glutathione S-transferase Mu 2 isoform X2 [K00799; EC 2.5.1.18]
* 100927692: glutathione S-transferase Mu 1-like [K00799; EC 2.5.1.18]
* 100927944: glutathione S-transferase Mu 3 [K00799; EC 2.5.1.18]
* MGST2 (100928482): microsomal glutathione S-transferase 2 [K00799; EC 2.5.1.18]
* GSTT2B (100929215): glutathione S-transferase theta-2B [K00799; EC 2.5.1.18]
* MGST3 (100929408): microsomal glutathione S-transferase 3 [K00799; EC 2.5.1.18]
* GSTO1 (100935165): glutathione S-transferase omega-1 [K00799; EC 2.5.1.18]
* GSTP1 (100917755): glutathione S-transferase P [K23790; EC 2.5.1.18]
* GSTK1 (100914658): glutathione S-transferase kappa 1 isoform X2 [K13299; EC 2.5.1.18]
* 100915266: glutathione S-transferase kappa 1 isoform X6 [K13299; EC 2.5.1.18]
* HPGDS (100926080): hematopoietic prostaglandin D synthase [K04097; EC 5.3.99.2, 2.5.1.18]
* 100920297: bile salt sulfotransferase isoform X1 [K11822; EC 2.8.2.14]
* 105750186: 3-beta-hydroxysteroid sulfotransferase-like [K11822; EC 2.8.2.14]
* 100918011: cytochrome P450 3A4-like [K07424; EC 1.14.14.1]
* 100930770: cytochrome P450 3A24 [K07424; EC 1.14.14.1]
* PTGS2 (100926756): prostaglandin G/H synthase 2 [K11987; EC 1.14.99.1]
* HSD11B1 (100923255): corticosteroid 11-beta-dehydrogenase isozyme 1 [K15680; EC 1.1.1.146]
* 100920969: carbonyl reductase [NADPH] 1 [K00079; EC 1.1.1.184, 1.1.1.189, 1.1.1.197]
* 100914496: uncharacterized protein LOC100914496 [K00699; EC 2.4.1.17]
* 100916465: LOW QUALITY PROTEIN: UDP-glucuronosyltransferase 2B17-like [K00699; EC 2.4.1.17]
* 100919527: UDP-glucuronosyltransferase 1-1 isoform X6 [K00699; EC 2.4.1.17]
